TRNA-queuosine biosynthesis in Maribacter caenipelagi

Class: tRNA modification. Proteins placed by automatic annotation (unreviewed entries).

Member: tRNA-guanosine(34) preQ1 transglycosylase (EC 2.4.2.29). Genes: tgt (DFQ03_1619, A0A4R7DB64)
  7-aminomethyl-7-carbaguanine + guanosine(34) in tRNA = 7-aminomethyl-7-carbaguanosine(34) in tRNA + guanine [RHEA:24104]
Member: S-adenosylmethionine:tRNA ribosyltransferase-isomerase (EC 2.4.99.17). Genes: queA (DFQ03_3790, A0A4R7CUJ8)
  7-aminomethyl-7-carbaguanosine(34) in tRNA + S-adenosyl-L-methionine = epoxyqueuosine(34) in tRNA + adenine + L-methionine + 2 H(+) [RHEA:32155]
Member: epoxyqueuosine reductase (EC 1.17.99.6). Genes: queG (DFQ03_0916, A0A4R7DGN3)
  epoxyqueuosine(34) in tRNA + AH2 = queuosine(34) in tRNA + A + H2O [RHEA:32159]
